beta-Lactam resistance - Bifidobacterium pseudolongum
KEGG pathway bpsp01501
Organism: Bifidobacterium pseudolongum (Prokaryotes > Bacteria > Actinomycetota > Bifidobacterium)
The steps and any description are KEGG's general ones. This genome's genes are matched to them by orthology.
Class: Human Diseases > Drug resistance: antimicrobial

## Interactions and regulation (reference wiring, genes placed by orthology)
beta-Lactam antibiotics inhibits AH67_06505 [ftsI].
beta-Lactam antibiotics indirectly activates AH67_06260 [oppA] group (AH67_06260 [oppA], AH67_06925 [oppA], AH67_06250 [oppB], AH67_06245 [oppC], AH67_06240 [oppF]).
AH67_06260 [oppA] group indirectly activates AH67_05650 [nagZ].

## Genes
AH67_05650: beta-glucosidase [K01207; EC 3.2.1.52]
AH67_06260: ABC transporter substrate-binding protein [K15580]
AH67_06925: ABC transporter [K15580]
AH67_06250: ABC transporter permease [K15581]
AH67_06245: peptide ABC transporter permease [K15582]
AH67_06240: diguanylate cyclase [K10823, K15583]
AH67_06505: cell division protein [K03587; EC 3.4.16.4]
